Organism: Macrococcus epidermidis. Proteins placed by automatic annotation (unreviewed entries).

Sub-pathway: D-alanine from L-alanine
Step 1 of 1: alanine racemase (EC 5.1.1.1). Genes: alr (BHU61_10450, A0A327ZPS4)
  L-alanine = D-alanine [RHEA:20249]

Pathway: D-alanine biosynthesis (amino-acid biosynthesis) in Macrococcus epidermidis.
